Organism: Eragrostis curvula
Source: MapMan bin assignment (PLAZA 5.0)

Genes assigned to this bin (7):
EJB05_16931, EJB05_30663, EJB05_32563, EJB05_32986, EJB05_36518, EJB05_36823, EJB05_57686

MapMan bin: Phytohormone action > gibberellin > modification and degradation > gibberellin 2-oxidase (Ga2-Ox)
Identifier: 11.6.3.4
Parent bin: Phytohormone action > gibberellin > modification and degradation
